Glutathione biosynthesis in Gelidibacter maritimus

Class: Sulfur metabolism. Proteins placed by automatic annotation (unreviewed entries).

Sub-pathway: glutathione from L-cysteine and L-glutamate
Step 2 of 2: glutathione synthase (EC 6.3.2.3). Genes: gshB (H3Z82_15680, A0A7W2R4R1)
  gamma-L-glutamyl-L-cysteine + glycine + ATP = glutathione + ADP + phosphate + H(+) [RHEA:13557]
